Organism: Pseudoroseicyclus aestuarii. Proteins placed by automatic annotation (unreviewed entries).

Sub-pathway: L-valine from pyruvate
Step 1 of 4: acetolactate synthase (EC 2.2.1.6). Genes: DFP88_101445 (A0A318SW01), DFP88_101444 (A0A318SW89)
  2 pyruvate + H(+) = (2S)-2-acetolactate + CO2 [RHEA:25249]
Step 2 of 4: ketol-acid reductoisomerase (NADP(+)) (EC 1.1.1.86); ketol-acid reductoisomerase [NAD(P)(+)] (EC 1.1.1.383). Genes: ilvC (DFP88_101417, A0A318SWP5)
  (2R)-2,3-dihydroxy-3-methylbutanoate + NADP(+) = (2S)-2-acetolactate + NADPH + H(+) [RHEA:22068]
  (2R,3R)-2,3-dihydroxy-3-methylpentanoate + NADP(+) = (S)-2-ethyl-2-hydroxy-3-oxobutanoate + NADPH + H(+) [RHEA:13493]
Step 3 of 4: dihydroxy-acid dehydratase (EC 4.2.1.9). Genes: ilvD (DFP88_10335, A0A318SUY5)
  (2R,3R)-2,3-dihydroxy-3-methylpentanoate = (S)-3-methyl-2-oxopentanoate + H2O [RHEA:27694]
  (2R)-2,3-dihydroxy-3-methylbutanoate = 3-methyl-2-oxobutanoate + H2O [RHEA:24809]
Step 4 of 4: branched-chain-amino-acid transaminase (EC 2.6.1.42). Genes: ilvE (DFP88_102321, A0A318SRG0)
  L-leucine + 2-oxoglutarate = 4-methyl-2-oxopentanoate + L-glutamate [RHEA:18321]
  L-isoleucine + 2-oxoglutarate = (S)-3-methyl-2-oxopentanoate + L-glutamate [RHEA:24801]
  L-valine + 2-oxoglutarate = 3-methyl-2-oxobutanoate + L-glutamate [RHEA:24813]

Pathway: L-valine biosynthesis (amino-acid biosynthesis) in Pseudoroseicyclus aestuarii.
